D-Amino acid metabolism - Pseudomonas amygdali
KEGG pathway pamg00470
Organism: Pseudomonas amygdali (Prokaryotes > Bacteria > other Gammaproteobacteria > Pseudomonas)
Derived from the reference map by orthology, which does not show that the pathway is active here.
Class: Metabolism > Metabolism of other amino acids

[Reactions]
  2,5-Dioxopentanoate => 2-Oxoglutarate. 2,5-Dioxopentanoate + NADP+ + H2O <=> 2-Oxoglutarate + NADPH + H+ (R00264, EC 1.2.1.26). Catalysed by 2,5-dioxopentanoate dehydrogenase: BKM19_018490.
  L-Alanine <=> D-Alanine (R00401, EC 5.1.1.1). Catalysed by alanine racemase: alr (BKM19_002695).
  D-Alanine => D-Alanyl-D-alanine. ATP + 2 D-Alanine <=> ADP + Orthophosphate + D-Alanyl-D-alanine (R01150, EC 6.3.2.4). Catalysed by D-alanine-D-alanine ligase: BKM19_024165, BKM19_023210.
  D-Glutamine => D-Glutamate. D-Glutamine + H2O <=> D-Glutamate + Ammonia (R01579, EC 3.5.1.2). Catalysed by glutaminase: BKM19_014330.
  D-Glutamate => UDP-N-acetylmuramoyl-L-alanyl-D-glutamate. ATP + UDP-N-acetylmuramoyl-L-alanine + D-Glutamate <=> ADP + Orthophosphate + UDP-N-acetylmuramoyl-L-alanyl-D-glutamate (R02783, EC 6.3.2.9). Catalysed by UDP-N-acetylmuramoylalanine--D-glutamate ligase: BKM19_024185.
  L-Glutamate <=> D-Glutamate (R00260, EC 5.1.1.3). Catalysed by glutamate racemase: BKM19_007460.
  D-Phenylalanine => Phenylpyruvate. D-Phenylalanine + H2O + Quinone <=> Phenylpyruvate + Ammonia + Hydroquinone (R01374, EC 1.4.5.1). Catalysed by D-amino-acid dehydrogenase: BKM19_002685.
  D-Cysteine => Pyruvate. D-Cysteine + H2O <=> Hydrogen sulfide + Ammonia + Pyruvate (R01874, EC 4.4.1.15). Catalysed by D-cysteine desulfhydrase: BKM19_003315.
  LL-2,6-Diaminoheptanedioate <=> meso-2,6-Diaminoheptanedioate (R02735, EC 5.1.1.7). Catalysed by diaminopimelate epimerase: BKM19_002325.
  meso-2,6-Diaminoheptanedioate => L-Lysine. meso-2,6-Diaminoheptanedioate <=> L-Lysine + CO2 (R00451, EC 4.1.1.20). Catalysed by diaminopimelate decarboxylase: BKM19_016025, lysA (BKM19_002320).
